A KEGG organism pathway
Organism: Mesorhizobium mediterraneum (Prokaryotes > Bacteria > Alphaproteobacteria > Mesorhizobium)
The steps and any description are KEGG's general ones. This genome's genes are matched to them by orthology.

## Interactions and regulation (reference wiring, genes placed by orthology)
- Key: -> activation, -| inhibition, => induced expression, =| repressed expression, --- binding, -+- dissociation, ..> indirect effect, -/- lost interaction, ... state change.
- LRP31_07870 [MMAB] -> Cob(II)alamin (binding/association)
- Cobamide coenzyme -> scpA/LRP31_26910 [MUT]

## Genes
- LRP31_07870: cob(I)yrinic acid a,c-diamide adenosyltransferase [K00798; EC 2.5.1.17]
- LRP31_26910: methylmalonyl-CoA mutase subunit beta [K01847; EC 5.4.99.2]
- scpA (LRP31_26915): methylmalonyl-CoA mutase [K01847; EC 5.4.99.2]
- LRP31_18130: methyltetrahydrofolate cobalamin methyltransferase [K00548; EC 2.1.1.13]
- bmt (LRP31_18220): betaine--homocysteine S-methyltransferase [K00548; EC 2.1.1.13]
- metH (LRP31_24335): methionine synthase [K00548; EC 2.1.1.13]

Name of this pathway: Cobalamin transport and metabolism - Mesorhizobium mediterraneum
KEGG pathway mmei04980
Class: Organismal Systems > Digestive system
